Gramd4
Organism: Mus musculus (translated from human by orthology)
Identifier: Q8CB44
Protein name: GRAM domain-containing protein 4

Regulation collected from pathway and interaction resources:
- Signalling regulators without a cited paper, each activates Gramd4: Tp73 [Wang]
- E2f1 (Transcription factor E2F1) induces transcription of Gramd4 [GOA, RegNetwork, TRED, DoRothEA confidence D; PMID 15565177]
- Foxp3 (Forkhead box protein P3) regulates transcription of Gramd4 [HTRIdb; PMID 20554955]